Organism: Methylobacterium radiodurans. Proteins placed by automatic annotation (unreviewed entries).

Sub-pathway: L-leucine from 3-methyl-2-oxobutanoate
Step 1 of 4: 2-isopropylmalate synthase (EC 2.3.3.13). Genes: leuA (DK427_08090, A0A2U8VQG2)
  3-methyl-2-oxobutanoate + acetyl-CoA + H2O = (2S)-2-isopropylmalate + CoA + H(+) [RHEA:21524]
Step 2 of 4: 3-isopropylmalate dehydratase (EC 4.2.1.33). Genes: leuC (DK427_07490, A0A2U8VPI3), leuD (DK427_13870, A0A2U8VSC1)
  (2R,3S)-3-isopropylmalate = (2S)-2-isopropylmalate [RHEA:32287]
Step 3 of 4: 3-isopropylmalate dehydrogenase (EC 1.1.1.85). Genes: leuB (DK427_12585, A0A2U8VSU7)
  (2R,3S)-3-isopropylmalate + NAD(+) = 4-methyl-2-oxopentanoate + CO2 + NADH [RHEA:32271]
Step 4 of 4: branched-chain-amino-acid transaminase (EC 2.6.1.42). Genes: ilvE (DK427_03285, A0A2U8VMQ1)
  L-leucine + 2-oxoglutarate = 4-methyl-2-oxopentanoate + L-glutamate [RHEA:18321]
  L-isoleucine + 2-oxoglutarate = (S)-3-methyl-2-oxopentanoate + L-glutamate [RHEA:24801]
  L-valine + 2-oxoglutarate = 3-methyl-2-oxobutanoate + L-glutamate [RHEA:24813]

Pathway: L-leucine biosynthesis (amino-acid biosynthesis) in Methylobacterium radiodurans.
